A KEGG organism pathway
Organism: Streptomyces explomaris (Prokaryotes > Bacteria > Actinomycetota > Streptomyces)
The steps and any description are KEGG's general ones. This genome's genes are matched to them by orthology.
Only part of this genome's gene assignments is listed here.

## Reactions
  2,4-Diamino-6-nitrotoluene <=> 2,4-Diamino-6-hydroxylaminotoluene (R08034, EC 1.12.99.6). Catalysed by hydrogenase small subunit: SLV14_000647.

This pathway is Nitrotoluene degradation - Streptomyces explomaris.
KEGG pathway sexp00633
Class: Metabolism > Xenobiotics biodegradation and metabolism
